Chorismate biosynthesis in Anaerohalosphaera lusitana

Class: Metabolic intermediate biosynthesis. Proteins placed by automatic annotation (unreviewed entries).

Sub-pathway: chorismate from D-erythrose 4-phosphate and phosphoenolpyruvate
Step 1 of 7: 3-deoxy-7-phosphoheptulonate synthase (EC 2.5.1.54). Genes: aroF_1 (STSP2_01563, A0A1U9NKE3)
  D-erythrose 4-phosphate + phosphoenolpyruvate + H2O = 7-phospho-2-dehydro-3-deoxy-D-arabino-heptonate + phosphate [RHEA:14717]
Step 2 of 7: 3-dehydroquinate synthase (EC 4.2.3.4). Genes: aroB (STSP2_00845, A0A1U9NIT2)
  7-phospho-2-dehydro-3-deoxy-D-arabino-heptonate = 3-dehydroquinate + phosphate [RHEA:21968]
Step 4 of 7: shikimate dehydrogenase (NADP(+)) (EC 1.1.1.25). Genes: aroE (STSP2_02003, A0A1U9NM00)
  shikimate + NADP(+) = 3-dehydroshikimate + NADPH + H(+) [RHEA:17737]
Step 5 of 7: shikimate kinase (EC 2.7.1.71); chorismate synthase (EC 4.2.3.5). Genes: aroC (STSP2_02871, A0A1U9NQ86)
  shikimate + ATP = 3-phosphoshikimate + ADP + H(+) [RHEA:13121]
  5-O-(1-carboxyvinyl)-3-phosphoshikimate = chorismate + phosphate [RHEA:21020]
Step 6 of 7: 3-phosphoshikimate 1-carboxyvinyltransferase (EC 2.5.1.19). Genes: aroA (STSP2_03451, A0A1U9NQZ7)
  3-phosphoshikimate + phosphoenolpyruvate = 5-O-(1-carboxyvinyl)-3-phosphoshikimate + phosphate [RHEA:21256]
